DNA replication in Actinomadura spongiicola

Class: Genetic information processing. Proteins placed by automatic annotation (unreviewed entries).

Member: ribonucleoside-diphosphate reductase (EC 1.17.4.1). Genes: D0T12_02740 (A0A372GP72), D0T12_02745 (A0A372GPV5)
  a 2'-deoxyribonucleoside 5'-diphosphate + [thioredoxin]-disulfide + H2O = a ribonucleoside 5'-diphosphate + [thioredoxin]-dithiol [RHEA:23252]
